Pathway: Starch and sucrose metabolism - Dickeya dadantii 3937
KEGG pathway ddd00500
Organism: Dickeya dadantii 3937 (Prokaryotes > Bacteria > Enterobacteria > Dickeya)
Derived from the reference map by orthology, which does not show that the pathway is active here.
Class: Metabolism > Carbohydrate metabolism

[Glycogen biosynthesis, glucose-1P => glycogen/starch (module M00854, complete in this genome)]
Step 1: D-Glucose 1-phosphate => UDP-glucose. UTP + D-Glucose 1-phosphate <=> Diphosphate + UDP-glucose (R00289, EC 2.7.7.9). Catalysed by UTP--glucose-1-phosphate uridylyltransferase: galF (Dda3937_03270), galU (Dda3937_04059).
Step 2: UDP-glucose => Amylose. Reaction R00292. No gene is listed for this step.
Step 3: From the substrate of step 1: D-Glucose 1-phosphate => ADP-glucose. ATP + D-Glucose 1-phosphate <=> Diphosphate + ADP-glucose (R00948, EC 2.7.7.27). Catalysed by glucose-1-phosphate adenylyltransferase: glgC (Dda3937_00332).
Step 4: ADP-glucose => Amylose. ADP-glucose + Amylose <=> ADP + Amylose (R02421, EC 2.4.1.21). Catalysed by starch synthase: glgA (Dda3937_00333).
Step 5: Amylose <=> Starch (R02110, EC 2.4.1.18). Catalysed by 1,4-alpha-glucan branching enzyme: glgB (Dda3937_00330).

[Glycogen degradation, glycogen => glucose-6P (module M00855, complete in this genome)]
Step 1: Starch => D-Glucose 1-phosphate. Starch + Orthophosphate <=> Amylose + D-Glucose 1-phosphate (R02111, EC 2.4.1.1). Catalysed by glycogen phosphorylase: malP (Dda3937_00346), glgP (Dda3937_00334); 4-alpha-glucanotransferase: malQ (Dda3937_00347); glycogen debranching enzyme: glgX (Dda3937_00331).
Step 2: D-Glucose 1-phosphate <=> D-Glucose 6-phosphate (R08639, EC 5.4.2.2). Catalysed by phosphoglucomutase: pgm (Dda3937_01555).

[Further reactions]
- D-Glucose => D-Glucose 6-phosphate. ATP + D-Glucose <=> ADP + D-Glucose 6-phosphate (R00299, EC 2.7.1.2). Catalysed by glucokinase: glk (Dda3937_01026).
- D-Glucose 6-phosphate <=> D-Fructose 6-phosphate (R00771, EC 5.3.1.9). Catalysed by glucose-6-phosphate isomerase: pgi (Dda3937_02136).
- alpha,alpha-Trehalose => alpha,alpha'-Trehalose 6-phosphate. alpha,alpha-Trehalose + Protein N(pi)-phospho-L-histidine <=> alpha,alpha'-Trehalose 6-phosphate + Protein histidine (R02780, EC 2.7.1.201). Catalysed by sugar PTS system EIIA component: crr (Dda3937_01425).
- Cellobiose => D-Glucose. Cellobiose + H2O <=> 2 D-Glucose (R00306, EC 3.2.1.21). Catalysed by beta-glucosidase: bglX (Dda3937_02895), bgxA (Dda3937_03745).
- Cellobiose => 6-Phospho-beta-D-glucosyl-(1,4)-D-glucose. Protein N(pi)-phospho-L-histidine + Cellobiose <=> Protein histidine + 6-Phospho-beta-D-glucosyl-(1,4)-D-glucose (R11172, EC 2.7.1.205). Catalysed by cellobiose PTS system EIIA component: celC (Dda3937_02579); cellobiose PTS system EIIB component: Dda3937_02404, celA (Dda3937_02582); cellobiose PTS system EIIC component: celB (Dda3937_02580).
- 6-Phospho-beta-D-glucosyl-(1,4)-D-glucose => D-Glucose 6-phosphate + D-Glucose. 6-Phospho-beta-D-glucosyl-(1,4)-D-glucose + H2O <=> D-Glucose + D-Glucose 6-phosphate (R00839, EC 3.2.1.86). Catalysed by 6-phospho-beta-glucosidase: bglA (Dda3937_01286), arbB (Dda3937_03834), celH (Dda3937_02581), Beta-glucosidase (Dda3937_02590), Beta-glucosidase (Dda3937_02591).
- Cellulose => Cellodextrin. Cellulose + H2O <=> Cellulose + Cellodextrin (R11307, EC 3.2.1.4). Catalysed by endoglucanase: cel5Z (Dda3937_02793).
- Cellodextrin => Cellobiose + D-Glucose. Cellodextrin + (n-2) H2O <=> (n-2) D-Glucose + Cellobiose (R02887, EC 3.2.1.21). Catalysed by beta-glucosidase: bglX, bgxA.
- Cellodextrin <=> Cellobiose (R11308, EC 3.2.1.4). Catalysed by endoglucanase: cel5Z.
- Maltose => D-Glucose. Maltose + H2O <=> 2 D-Glucose (R00028, EC 3.2.1.20). Catalysed by alpha-glucosidase: lfaA (Dda3937_03636).
- Maltose => Maltose 6'-phosphate. Protein N(pi)-phospho-L-histidine + Maltose <=> Protein histidine + Maltose 6'-phosphate (R04111, EC 2.7.1.208). Catalysed by sugar PTS system EIIA component: crr.
- Maltose => D-Glucose + Amylose. Amylose + n D-Glucose <=> n Maltose (R05196, EC 2.4.1.25). Catalysed by 4-alpha-glucanotransferase: malQ.
- Sucrose => D-Glucose + D-Fructose. Sucrose + H2O <=> D-Fructose + D-Glucose (R00801, EC 3.2.1.20, 3.2.1.26). Catalysed by alpha-glucosidase: lfaA; beta-fructofuranosidase: scrB (Dda3937_01266).
- D-Fructose => D-Fructose 6-phosphate. ATP + D-Fructose <=> ADP + D-Fructose 6-phosphate (R00760, EC 2.7.1.4). Catalysed by fructokinase: mak (Dda3937_01936), scrK (Dda3937_01269).
- Sucrose => Sucrose 6-phosphate. Sucrose + Protein N(pi)-phospho-L-histidine <=> Sucrose 6-phosphate + Protein histidine (R00811, EC 2.7.1.211). Catalysed by sucrose PTS system EIIBCA or EIIBC component: scrA (Dda3937_01267).
- Sucrose 6-phosphate => D-Fructose + D-Glucose 6-phosphate. Sucrose 6-phosphate + H2O <=> D-Fructose + D-Glucose 6-phosphate (R03921, EC 3.2.1.26). Catalysed by beta-fructofuranosidase: scrB.
- UDP-glucose => Cellulose. UDP-glucose + Cellulose <=> UDP + Cellulose (R02889, EC 2.4.1.12). Catalysed by cellulose synthase (UDP-forming): bcsA (Dda3937_01990).
- beta-D-Glucoside => D-Glucose. beta-D-Glucoside + H2O <=> D-Glucose + ROH (R03527, EC 3.2.1.21). Catalysed by beta-glucosidase: bglX, bgxA.

[Modules complete in this genome]
- Glycogen degradation, glycogen => glucose-6P (M00855)
- Glycogen biosynthesis, glucose-1P => glycogen/starch (M00854)
